Organism: Defluviicoccus vanus Ben 114, genome GCF_014672695.1 (Alphaproteobacteria); 3 of 37 orthologous groups of one pathway present.

- MltE, Lytic murein transglycosylase or regulatory protein (may contain LysM/invasin domain), includes type III secretion system proteins IagB/IpgF/YsaH (COG0741): HQ394_RS02495 (WP_190261880.1, 297 aa), HQ394_RS12775 (WP_012114988.1, 238 aa)
- SctG, Type III secretion system pilotin YscW/InvH/MxiM, SctG/YbaY family (COG3126): HQ394_RS10160 (WP_190260157.1, 418 aa)
- YopM, Type III secretion system effector YopM, contains leucine-rich repeats (COG4886): HQ394_RS16840 (WP_190261179.1, 1126 aa)
Not found in this genome: FlgN (COG3418), LcrH (COG6021), LcrQ (COG6030), SctA (COG6009), SctB (COG6010), SctD (COG6011), SctE (COG5613), SctF (COG6012), SctI (COG6013), SctJ (COG4669), SctK (COG6014), SctL (COG1317), SctN (COG1157), SctO (COG6015), SctP (COG6016), SctQ (COG1886), SctR (COG4790), SctS (COG4794), SctT (COG4791), SctU (COG4792), SctV (COG4789), SctW (COG6017), SycN (COG6023), TyeA (COG6024), YlqH (COG2257), YopE (COG6025), YopH (COG5599), YopP (COG6026), YopR (COG6028), YopT (COG6029), YscB (COG6020), YscE (COG6019), YscG (COG6018), YscX (COG6022)

Pathway or system: Type III secretion system.
